L-valine degradation in Aliiroseovarius sediminilitoris

Class: Amino-acid degradation. Proteins placed by automatic annotation (unreviewed entries).

Member: 3-hydroxyisobutyrate dehydrogenase (EC 1.1.1.31). Genes: SAMN05444851_1264 (A0A1I0P0Y5)
  3-hydroxy-2-methylpropanoate + NAD(+) = 2-methyl-3-oxopropanoate + NADH + H(+) [RHEA:17681]
